Dorso-ventral axis formation - Adelges cooleyi (spruce gall adelgid)
KEGG pathway acoo04320
Organism: Adelges cooleyi (spruce gall adelgid) (Eukaryotes > Animals > Insects > other Insecta)
Derived from the reference map by orthology, which does not show that the pathway is active here.
Class: Organismal Systems > Development and regeneration

Interactions and regulation (reference wiring, genes placed by orthology)
Key: -> activation, -| inhibition, => induced expression, =| repressed expression, --- binding, -+- dissociation, ..> indirect effect, -/- lost interaction, ... state change.
aos -| Egfr
Egfr -> drk
126835820 [SOS] --- drk
126845728 [KRAS] --- drk
126845728 [KRAS] -> 126844697 [BRAF]
126844697 [BRAF] phosphorylates Dsor1
Dsor1 phosphorylates 126833651 [ERK]/126844068 [ERK]
126833651 [ERK]/126844068 [ERK] -| 126847492 [ETV6_7]

Genes
spir (126846579): spire [K02098]
aos (126838823): protein giant-lens (argos) [K02104]
126841075: broad-complex core protein [K02174]
126839264: beta-1,3-galactosyltransferase brn-like [K02175; EC 2.4.1.62, 2.4.1.-]
N (126846368): Notch 1 [K02599]
126835820: son of sevenless [K03099]
126847492: ETS translocation variant 6/7 [K03211]
Egfr (126845924): epidermal growth factor receptor isoform X1 [K04361; EC 2.7.10.1]
drk (126834202): growth factor receptor-bound protein 2 [K04364]
126844697: raf homolog serine/threonine-protein kinase Raf [K04365; EC 2.7.11.1]
Dsor1 (126837924): dual specificity mitogen-activated protein kinase kinase dSOR1 isoform X1 [K04368; EC 2.7.12.2]
126833651: mitogen-activated protein kinase 1-like [K04371; EC 2.7.11.24]
126844068: mitogen-activated protein kinase 1-like [K04371; EC 2.7.11.24]
126845728: GTPase HRas [K07827]
